FMN biosynthesis in Nesterenkonia alkaliphila

Class: Cofactor biosynthesis. Proteins placed by automatic annotation (unreviewed entries).

Sub-pathway: FMN from riboflavin (ATP route)
Step 1 of 1: riboflavin kinase (EC 2.7.1.26); FAD synthase (EC 2.7.7.2). Genes: GNZ21_08495 (A0A7K1UIS4)
  riboflavin + ATP = FMN + ADP + H(+) [RHEA:14357]
  FMN + ATP + H(+) = FAD + diphosphate [RHEA:17237]
